KDO(2)-lipid A biosynthesis in Achromobacter arsenitoxydans SY8

Class: Glycolipid biosynthesis. Proteins placed by automatic annotation (unreviewed entries).

Other members. Genes: acpP (KYC_11143, H0F635)
